Glycolysis / Gluconeogenesis in unclassified Anaerostipes (metagenomic species pangenome msp_1906)
Subsystem of Gut microbiome atlas model msp_1906, a genome-scale metabolic model of unclassified Anaerostipes (metagenomic species pangenome msp_1906). It holds 11 reactions.
The model file names no subsystems; reactions are grouped by the subsystem or pathway that their identifiers have in BiGG, VMH, KEGG or MetaCyc, so a group may be only a fragment of its pathway.

- Pyruvate + TPP + H+ → CO2 + 2-Hydroxyethyl-ThPP in the cytosol. pyruvate:thiamin diphosphate acetaldehydetransferase (EC 1.2.4.1, 2.2.1.6, 4.1.1.1), no gene assigned.
- ATP + Oxaloacetate + H+ → ADP + CO2 + Phosphoenolpyruvate in the cytosol. ATP:oxaloacetate carboxy-lyase (transphosphorylating) (EC 4.1.1.49), no gene assigned.
- 2-Phospho-D-glycerate ⇌ H2O + Phosphoenolpyruvate in the cytosol. 2-Phospho-D-glycerate hydro-lyase (EC 4.2.1.11), no gene assigned.
- NAD + Ethanol ⇌ NADH + H+ + Acetaldehyde in the cytosol. Ethanol:NAD+ oxidoreductase (EC 1.1.1.1, 1.1.1.71), no gene assigned.
- Glucose-1-phosphate ⇌ D-glucose-6-phosphate in the cytosol. alpha-D-Glucose 1-phosphate 1,6-phosphomutase (EC 5.4.2.2, 5.4.2.5), no gene assigned.
- D-glucose-6-phosphate ⇌ beta-D-Glucose 6-phosphate in the cytosol. alpha-D-Glucose 6-phosphate ketol-isomerase (EC 5.1.3.15, 5.3.1.9), no gene assigned.
- beta-D-Glucose 6-phosphate ⇌ D-fructose-6-phosphate in the cytosol. beta-D-Glucose 6-phosphate ketol-isomerase (EC 5.3.1.9), no gene assigned.
- Glyceraldehyde3-phosphate ⇌ Glycerone-phosphate in the cytosol. D-Glyceraldehyde-3-phosphate ketol-isomerase (EC 5.3.1.1), no gene assigned.
- ADP + 1,3-Bisphospho-D-glycerate → ATP + H+ + 3-Phosphoglycerate in the cytosol. ATP:3-phospho-D-glycerate 1-phosphotransferase (EC 2.7.2.3), no gene assigned.
- 2-Phospho-D-glycerate ⇌ 3-Phosphoglycerate in the cytosol. 2-Phospho-D-glycerate 2,3-phosphomutase (EC 5.4.2.1, 5.4.2.4), no gene assigned.
- CoA + Pyruvate + 2 Oxidizedferredoxin → CO2 + Acetyl-CoA + 2 H+ + 2 Reducedferredoxin in the cytosol. pyruvate:ferredoxin 2-oxidoreductase (CoA-acetylating) (EC 1.2.7.1), no gene assigned.